Organism: Mus musculus (translated from human by orthology)
Evidence: text mining, prediction, high-throughput screens or automatic expansion of pathway diagrams; not curated as such by hand

Text-mined or predicted regulation:
- Csnk2a1 (Casein kinase II subunit alpha) acts on [this gene product] [RLIMS-P; PMID 10931861]
- Hif1a (Hypoxia-inducible factor 1-alpha) regulates transcription of [this gene product] [HTRIdb, PAZAR, DoRothEA confidence D; PMID 19828020]
- Nrf1 (Nuclear respiratory factor 1) induces transcription of [this gene product] [ENCODE-proximal, ExTRI; PMID 14522081]
- Transcription factors without a cited paper, each regulates transcription of [this gene product]: E2f1, Ets1, Gata2, Hnf4a, Mitf, Tal1 [PAZAR, DoRothEA confidence D]; Hes1, Irf2 [ReMap, DoRothEA confidence D]; Myc [RegNetwork, TRED, DoRothEA confidence D]; Stat1 [ARACNe-GTEx, PAZAR, DoRothEA confidence D]
- Phosphorylation at Ser940 by Csnk2a1 [RLIMS-P; PMID 10931861]

Target: Uso1
Identifier: Q9Z1Z0
Protein name: General vesicular transport factor p115